# RNA biosynthesis > RNA polymerase II-dependent transcription > transcription elongation > PAF1C transcription initiation and elongation complex > component VIP6/CTR9

Organism: Micromonas commoda
Source: MapMan bin assignment (PLAZA 5.0)

Genes assigned to this bin (1):
- MCO14G023

Identifier: 15.3.5.1.4
Parent bin: RNA biosynthesis > RNA polymerase II-dependent transcription > transcription elongation > PAF1C transcription initiation and elongation complex
